Pathway: Peroxisome - Alteromonas pelagimontana
KEGG pathway apel04146
Organism: Alteromonas pelagimontana (Prokaryotes > Bacteria > other Gammaproteobacteria > Alteromonas)
The steps and any description are KEGG's general ones. This genome's genes are matched to them by orthology.
Class: Cellular Processes > Transport and catabolism

Peroxisomes are essential organelles that play a key role in redox signalling and lipid homeostasis. They contribute to many crucial metabolic processes such as fatty acid oxidation, biosynthesis of ether lipids and free radical detoxification. The biogenesis of peroxisomes starts with the early peroxins PEX3, PEX16 and PEX19 and proceeds via several steps. The import of membrane proteins into peroxisomes needs PEX19 for recognition, targeting and insertion via docking at PEX3. Matrix proteins in the cytosol are recognized by peroxisomal targeting signals (PTS) and transported to the docking complex at the peroxisomal membrane. Peroxisomes' deficiencies lead to severe and often fatal inherited peroxisomal disorders (PD). PDs are usually classified in two groups. The first group is disorders of peroxisome biogenesis which include Zellweger syndrome, and the second group is single peroxisomal enzyme deficiencies.

## Genes
- fadD (CA267_016305): long-chain-fatty-acid--CoA ligase FadD [K01897; EC 6.2.1.3]
- CA267_017040: AMP-binding protein [K01897; EC 6.2.1.3]
- nudC (CA267_011605): NAD(+) diphosphatase [K03426; EC 3.6.1.22]
- CA267_017500: NADP-dependent isocitrate dehydrogenase [K00031; EC 1.1.1.42]
- CA267_001110: hydroxymethylglutaryl-CoA lyase [K01640; EC 4.1.3.4]
- CA267_009900: hydroxymethylglutaryl-CoA lyase [K01640; EC 4.1.3.4]
- CA267_007020: catalase [K03781; EC 1.11.1.6]
- CA267_013250: catalase [K03781; EC 1.11.1.6]
- CA267_013430: catalase [K03781; EC 1.11.1.6]
- CA267_006745: superoxide dismutase family protein [K04565; EC 1.15.1.1]
- CA267_003465: superoxide dismutase [Fe] [K04564; EC 1.15.1.1]
